# Histidine metabolism - Abyssogena phaseoliformis symbiont
KEGG pathway aphf00340
Organism: Abyssogena phaseoliformis symbiont (Prokaryotes > Bacteria > other Gammaproteobacteria > unclassified Gammaproteobacteria)
Genes are placed on KEGG's reference pathway by orthology. The organism may not use every step.
Class: Metabolism > Amino acid metabolism

Histidine biosynthesis, PRPP => histidine (module M00026, complete in this genome):
(1) 5-Phospho-alpha-D-ribose 1-diphosphate <=> 1-(5-Phospho-D-ribosyl)-ATP. 1-(5-Phospho-D-ribosyl)-ATP + Diphosphate <=> ATP + 5-Phospho-alpha-D-ribose 1-diphosphate (R01071, EC 2.4.2.17). Catalysed by ATP phosphoribosyltransferase: hisG (CVPH_0589); ATP phosphoribosyltransferase regulatory subunit: hisZ (CVPH_0673).
(2) 1-(5-Phospho-D-ribosyl)-ATP => Phosphoribosyl-AMP. 1-(5-Phospho-D-ribosyl)-ATP + H2O <=> Phosphoribosyl-AMP + Diphosphate (R04035, EC 3.6.1.31). Catalysed by phosphoribosyl-ATP pyrophosphohydrolase: hisE (CVPH_0218).
(3) Phosphoribosyl-AMP => 5-(5-Phospho-D-ribosylaminoformimino)-1-(5-phosphoribosyl)-imidazole-4-carboxamide. Phosphoribosyl-AMP + H2O <=> 5-(5-Phospho-D-ribosylaminoformimino)-1-(5-phosphoribosyl)-imidazole-4-carboxamide (R04037, EC 3.5.4.19). Catalysed by phosphoribosyl-AMP cyclohydrolase: hisI (CVPH_0219).
(4) 5-(5-Phospho-D-ribosylaminoformimino)-1-(5-phosphoribosyl)-imidazole-4-carboxamide <=> N-(5'-Phospho-D-1'-ribulosylformimino)-5-amino-1-(5''-phospho-D-ribosyl)-4-imidazolecarboxamide (R04640, EC 5.3.1.16). Catalysed by phosphoribosylformimino-5-aminoimidazole carboxamide ribotide isomerase: hisA (CVPH_1190).
(5) N-(5'-Phospho-D-1'-ribulosylformimino)-5-amino-1-(5''-phospho-D-ribosyl)-4-imidazolecarboxamide => D-erythro-1-(Imidazol-4-yl)glycerol 3-phosphate. N-(5'-Phospho-D-1'-ribulosylformimino)-5-amino-1-(5''-phospho-D-ribosyl)-4-imidazolecarboxamide + L-Glutamine <=> D-erythro-1-(Imidazol-4-yl)glycerol 3-phosphate + 1-(5'-Phosphoribosyl)-5-amino-4-imidazolecarboxamide + L-Glutamate (R04558, EC 4.3.2.10). Catalysed by imidazole glycerol-phosphate synthase subunit HisF: hisF (CVPH_0034); imidazole glycerol-phosphate synthase subunit HisH: hisH (CVPH_1155).
(6) D-erythro-1-(Imidazol-4-yl)glycerol 3-phosphate => 3-(Imidazol-4-yl)-2-oxopropyl phosphate. D-erythro-1-(Imidazol-4-yl)glycerol 3-phosphate <=> 3-(Imidazol-4-yl)-2-oxopropyl phosphate + H2O (R03457, EC 4.2.1.19). Catalysed by imidazoleglycerol-phosphate dehydratase: hisB (CVPH_1156).
(7) 3-(Imidazol-4-yl)-2-oxopropyl phosphate <=> L-Histidinol phosphate. L-Histidinol phosphate + 2-Oxoglutarate <=> 3-(Imidazol-4-yl)-2-oxopropyl phosphate + L-Glutamate (R03243, EC 2.6.1.9). Catalysed by histidinol-phosphate aminotransferase: CVPH_0558, CVPH_1161.
(8) L-Histidinol phosphate => L-Histidinol. Reaction R03013. No gene is listed for this step.
(9) L-Histidinol => L-Histidinal. L-Histidinol + NAD+ <=> L-Histidinal + NADH + H+ (R03012, EC 1.1.1.23). Catalysed by histidinol dehydrogenase: hisD (CVPH_0588).
(10) L-Histidinal => L-Histidine. L-Histidinal + H2O + NAD+ <=> L-Histidine + NADH + H+ (R01163, EC 1.1.1.23). Catalysed by histidinol dehydrogenase: hisD.

Modules complete in this genome:
- Histidine biosynthesis, PRPP => histidine (M00026)
